Succinyl-CoA degradation in Blastomyces silverae

Class: Ketone metabolism. Proteins placed by automatic annotation (unreviewed entries).

Sub-pathway: acetoacetyl-CoA from succinyl-CoA
Step 1 of 1: 3-oxoacid CoA-transferase (EC 2.8.3.5). Genes: EMPG_15133 (A0A0H1BE95)
  a 3-oxo acid + succinyl-CoA = a 3-oxoacyl-CoA + succinate [RHEA:24564]
